A KEGG organism pathway
Organism: 'Prunus avium' virescence phytoplasma (Prokaryotes > Bacteria > Mycoplasmatota > Phytoplasma)
Genes are placed on KEGG's reference pathway by orthology. The organism may not use every step.
Only part of this genome's gene assignments is listed here.

[Reactions]
- Enzyme N6-(dihydrolipoyl)lysine <=> Enzyme N6-(lipoyl)lysine. Enzyme N6-(dihydrolipoyl)lysine + NAD+ <=> Enzyme N6-(lipoyl)lysine + NADH + H+ (R07618, EC 1.8.1.4). Catalysed by dihydrolipoyl dehydrogenase: lpdA (JNO41_02245).

This pathway is Citrate cycle (TCA cycle) - 'Prunus avium' virescence phytoplasma.
KEGG pathway pavv00020
Class: Metabolism > Carbohydrate metabolism
